Organism: Copsychus sechellarum. Proteins placed by automatic annotation (unreviewed entries).

Member: NADP-retinol dehydrogenase (EC 1.1.1.300). Genes: Rdh10 (COPSEC_R12185, A0A851UZD3)
  all-trans-retinol + NADP(+) = all-trans-retinal + NADPH + H(+) [RHEA:25033]

Pathway: retinol metabolism (cofactor metabolism) in Copsychus sechellarum.
